Organism: Setaria italica
Source: MapMan bin assignment (PLAZA 5.0)

Genes assigned to this bin (9):
Seita.1G130600, Seita.2G241800, Seita.3G123900, Seita.5G046500, Seita.6G191800, Seita.4G159700, Seita.3G043200, Seita.4G124500, Seita.3G031200

MapMan bin: Multi-process regulation > phosphatidylinositol and inositol phosphate system > biosynthesis > phosphatidylinositol kinase activities > phosphatidylinositol 4-kinase activities > phosphatidylinositol 4-kinase (PI4K-gamma)
Identifier: 27.5.1.4.2.3
Parent bin: Multi-process regulation > phosphatidylinositol and inositol phosphate system > biosynthesis > phosphatidylinositol kinase activities > phosphatidylinositol 4-kinase activities
